A KEGG organism pathway
Organism: Agarivorans sp. OAG1 (Prokaryotes > Bacteria > other Gammaproteobacteria > Agarivorans)
Genes are placed on KEGG's reference pathway by orthology. The organism may not use every step.

## Reaction sequence 1
Step 1: 5-Phospho-alpha-D-ribose 1-diphosphate + L-Glutamine => 5-Phosphoribosylamine. 5-Phosphoribosylamine + Diphosphate + L-Glutamate <=> L-Glutamine + 5-Phospho-alpha-D-ribose 1-diphosphate + H2O (R01072, EC 2.4.2.14). Catalysed by amidophosphoribosyltransferase: purF (OAG1_16800).
Step 2: 5-Phosphoribosylamine => 5'-Phosphoribosylglycinamide. ATP + 5-Phosphoribosylamine + Glycine <=> ADP + Orthophosphate + 5'-Phosphoribosylglycinamide (R04144, EC 6.3.4.13). Catalysed by phosphoribosylamine---glycine ligase: purD (OAG1_04500).
Step 3: 5'-Phosphoribosylglycinamide => 5'-Phosphoribosyl-N-formylglycinamide. 10-Formyltetrahydrofolate + 5'-Phosphoribosylglycinamide <=> Tetrahydrofolate + 5'-Phosphoribosyl-N-formylglycinamide (R04325, EC 2.1.2.2). Catalysed by phosphoribosylglycinamide formyltransferase 1: purN (OAG1_29770). Alternatively: Formate + ATP + 5'-Phosphoribosylglycinamide <=> ADP + Orthophosphate + 5'-Phosphoribosyl-N-formylglycinamide (R06974, EC 6.3.1.21). Catalysed by phosphoribosylglycinamide formyltransferase 2: purT (OAG1_18670).
Step 4: 5'-Phosphoribosyl-N-formylglycinamide => 2-(Formamido)-N1-(5'-phosphoribosyl)acetamidine. ATP + 5'-Phosphoribosyl-N-formylglycinamide + L-Glutamine + H2O <=> ADP + Orthophosphate + 2-(Formamido)-N1-(5'-phosphoribosyl)acetamidine + L-Glutamate (R04463, EC 6.3.5.3). Catalysed by phosphoribosylformylglycinamidine synthase: purL (OAG1_29920).
Step 5: 2-(Formamido)-N1-(5'-phosphoribosyl)acetamidine => Aminoimidazole ribotide. ATP + 2-(Formamido)-N1-(5'-phosphoribosyl)acetamidine <=> ADP + Orthophosphate + Aminoimidazole ribotide (R04208, EC 6.3.3.1). Catalysed by phosphoribosylformylglycinamidine cyclo-ligase: purM (OAG1_29760).
Step 6: Aminoimidazole ribotide => 5-Carboxyamino-1-(5-phospho-D-ribosyl)imidazole. ATP + Aminoimidazole ribotide + HCO3- <=> ADP + Orthophosphate + 5-Carboxyamino-1-(5-phospho-D-ribosyl)imidazole (R07404, EC 6.3.4.18). Catalysed by 5-(carboxyamino)imidazole ribonucleotide synthase: purK (OAG1_40260).
Step 7: 5-Carboxyamino-1-(5-phospho-D-ribosyl)imidazole <=> 1-(5-Phospho-D-ribosyl)-5-amino-4-imidazolecarboxylate (R07405, EC 5.4.99.18). Catalysed by 5-(carboxyamino)imidazole ribonucleotide mutase: purE (OAG1_40250).
Step 8: 1-(5-Phospho-D-ribosyl)-5-amino-4-imidazolecarboxylate <=> 1-(5'-Phosphoribosyl)-5-amino-4-(N-succinocarboxamide)-imidazole. ATP + 1-(5-Phospho-D-ribosyl)-5-amino-4-imidazolecarboxylate + L-Aspartate <=> ADP + Orthophosphate + 1-(5'-Phosphoribosyl)-5-amino-4-(N-succinocarboxamide)-imidazole (R04591, EC 6.3.2.6). Catalysed by phosphoribosylaminoimidazole-succinocarboxamide synthase: purC (OAG1_23270).
Step 9: 1-(5'-Phosphoribosyl)-5-amino-4-(N-succinocarboxamide)-imidazole <=> 1-(5'-Phosphoribosyl)-5-amino-4-imidazolecarboxamide. 1-(5'-Phosphoribosyl)-5-amino-4-(N-succinocarboxamide)-imidazole <=> Fumarate + 1-(5'-Phosphoribosyl)-5-amino-4-imidazolecarboxamide (R04559, EC 4.3.2.2). Catalysed by adenylosuccinate lyase: purB (OAG1_23130).
Step 10: 1-(5'-Phosphoribosyl)-5-amino-4-imidazolecarboxamide => 1-(5'-Phosphoribosyl)-5-formamido-4-imidazolecarboxamide. 10-Formyltetrahydrofolate + 1-(5'-Phosphoribosyl)-5-amino-4-imidazolecarboxamide <=> Tetrahydrofolate + 1-(5'-Phosphoribosyl)-5-formamido-4-imidazolecarboxamide (R04560, EC 2.1.2.3). Catalysed by phosphoribosylaminoimidazolecarboxamide formyltransferase / IMP cyclohydrolase: purH (OAG1_04510).
Step 11: 1-(5'-Phosphoribosyl)-5-formamido-4-imidazolecarboxamide <=> IMP. IMP + H2O <=> 1-(5'-Phosphoribosyl)-5-formamido-4-imidazolecarboxamide (R01127, EC 3.5.4.10). Catalysed by phosphoribosylaminoimidazolecarboxamide formyltransferase / IMP cyclohydrolase: purH.

## Reaction sequence 2 (genes listed for only part of it)
Step 1: AMP => IMP. Reaction R00181. No gene is listed for this step.
Step 2: IMP => Inosine. IMP + H2O <=> Inosine + Orthophosphate (R01126, EC 3.1.3.5, 3.1.3.-). Catalysed by 5'-nucleotidase: OAG1_25590; 5'-nucleotidase: OAG1_24080; 5'/3'-nucleotidase: surE (OAG1_12880); 5'-nucleotidase / UDP-sugar diphosphatase: ushA (OAG1_14190), OAG1_33440; GMP/IMP 5'-nucleotidase: OAG1_03120.
Step 3: From the substrate of step 1: AMP => Adenosine. AMP + H2O <=> Adenosine + Orthophosphate (R00183, EC 3.1.3.5). Catalysed by 5'-nucleotidase: OAG1_25590; 5'-nucleotidase: OAG1_24080; 5'/3'-nucleotidase: surE; 5'-nucleotidase / UDP-sugar diphosphatase: ushA, OAG1_33440.
Step 4: Adenosine => Inosine. Adenosine + H2O <=> Inosine + Ammonia (R01560, EC 3.5.4.4). Catalysed by adenosine deaminase: add (OAG1_32640); purine-nucleoside/S-methyl-5'-thioadenosine phosphorylase / adenosine deaminase: OAG1_09500.
Step 5: Inosine <=> Hypoxanthine. Inosine + Orthophosphate <=> Hypoxanthine + alpha-D-Ribose 1-phosphate (R01863, EC 2.4.2.1). Catalysed by purine-nucleoside phosphorylase: deoD2 (OAG1_08300); purine-nucleoside/S-methyl-5'-thioadenosine phosphorylase / adenosine deaminase: OAG1_09500; purine/pyrimidine-nucleoside phosphorylase: OAG1_32390.
Step 6: Hypoxanthine => Xanthine. Hypoxanthine + NAD+ + H2O <=> Xanthine + NADH + H+ (R01768, EC 1.17.1.4). Catalysed by xanthine dehydrogenase small subunit: OAG1_25750; xanthine dehydrogenase large subunit: xdhB (OAG1_25760).
Step 7: Xanthine => Urate. Xanthine + NAD+ + H2O <=> Urate + NADH + H+ (R02103, EC 1.17.1.4). Catalysed by xanthine dehydrogenase small subunit: OAG1_25750; xanthine dehydrogenase large subunit: xdhB.

## Reaction sequence 3
Step 1: IMP => Xanthosine 5'-phosphate. IMP + NAD+ + H2O <=> Xanthosine 5'-phosphate + NADH + H+ (R01130, EC 1.1.1.205). Catalysed by IMP dehydrogenase: guaB (OAG1_26960).
Step 2: Xanthosine 5'-phosphate => GMP. ATP + Xanthosine 5'-phosphate + Ammonia <=> AMP + Diphosphate + GMP (R01230, EC 6.3.5.2). Catalysed by GMP synthase (glutamine-hydrolysing): guaA (OAG1_26950). Alternatively: ATP + Xanthosine 5'-phosphate + L-Glutamine + H2O <=> AMP + Diphosphate + GMP + L-Glutamate (R01231, EC 6.3.5.2). Catalysed by GMP synthase (glutamine-hydrolysing): guaA.
Step 3: GMP <=> GDP. ATP + GMP <=> ADP + GDP (R00332, EC 2.7.4.8). Catalysed by guanylate kinase: gmk (OAG1_41430).
Step 4: GDP <=> GTP. ATP + GDP <=> ADP + GTP (R00330, EC 2.7.4.6). Catalysed by nucleoside-diphosphate kinase: ndk (OAG1_27090).

## Reaction sequence 4
Step 1: IMP => N6-(1,2-Dicarboxyethyl)-AMP. GTP + IMP + L-Aspartate <=> GDP + Orthophosphate + N6-(1,2-Dicarboxyethyl)-AMP (R01135, EC 6.3.4.4). Catalysed by adenylosuccinate synthase: purA (OAG1_05290).
Step 2: N6-(1,2-Dicarboxyethyl)-AMP => AMP. N6-(1,2-Dicarboxyethyl)-AMP <=> Fumarate + AMP (R01083, EC 4.3.2.2). Catalysed by adenylosuccinate lyase: purB.
Step 3: AMP <=> ADP. ATP + AMP <=> 2 ADP (R00127, EC 2.7.4.3). Catalysed by adenylate kinase: adk (OAG1_23190).
Step 4: ADP <=> ATP. ATP + NDP <=> ADP + Nucleoside triphosphate (R00331, EC 2.7.4.6). Catalysed by nucleoside-diphosphate kinase: ndk.

## Reaction sequence 5
Step 1: ADP => dADP. dADP + Thioredoxin disulfide + H2O <=> Thioredoxin + ADP (R02017, EC 1.17.4.1). Catalysed by ribonucleoside-diphosphate reductase alpha chain: nrdA (OAG1_14880); ribonucleoside-diphosphate reductase beta chain: nrdB (OAG1_14870).
Step 2: dADP <=> dATP. ATP + dADP <=> ADP + dATP (R01137, EC 2.7.4.6). Catalysed by nucleoside-diphosphate kinase: ndk.
Step 3: New starting compound: GDP => dGDP. dGDP + Thioredoxin disulfide + H2O <=> GDP + Thioredoxin (R02019, EC 1.17.4.1). Catalysed by ribonucleoside-diphosphate reductase alpha chain: nrdA; ribonucleoside-diphosphate reductase beta chain: nrdB.
Step 4: dGDP <=> dGTP. ATP + dGDP <=> ADP + dGTP (R01857, EC 2.7.4.6). Catalysed by nucleoside-diphosphate kinase: ndk.
Step 5: New starting compound: CDP => dCDP. dCDP + Thioredoxin disulfide + H2O <=> Thioredoxin + CDP (R02024, EC 1.17.4.1). Catalysed by ribonucleoside-diphosphate reductase alpha chain: nrdA; ribonucleoside-diphosphate reductase beta chain: nrdB.
Step 6: dCDP => dCTP. ATP + dCDP <=> ADP + dCTP (R02326, EC 2.7.4.6). Catalysed by nucleoside-diphosphate kinase: ndk.
Step 7: New starting compound: UDP => dUDP. dUDP + Thioredoxin disulfide + H2O <=> Thioredoxin + UDP (R02018, EC 1.17.4.1). Catalysed by ribonucleoside-diphosphate reductase alpha chain: nrdA; ribonucleoside-diphosphate reductase beta chain: nrdB.
Step 8: dUDP => dUTP. ATP + dUDP <=> ADP + dUTP (R02331, EC 2.7.4.6). Catalysed by nucleoside-diphosphate kinase: ndk.

## Reaction sequence 6
Step 1: GMP => Guanosine. GMP + H2O <=> Guanosine + Orthophosphate (R01227, EC 3.1.3.5, 3.1.3.-). Catalysed by 5'-nucleotidase: OAG1_25590; 5'-nucleotidase: OAG1_24080; 5'/3'-nucleotidase: surE; 5'-nucleotidase / UDP-sugar diphosphatase: ushA, OAG1_33440; GMP/IMP 5'-nucleotidase: OAG1_03120.
Step 2: Guanosine <=> Guanine. Guanosine + Orthophosphate <=> Guanine + alpha-D-Ribose 1-phosphate (R02147, EC 2.4.2.1). Catalysed by purine-nucleoside phosphorylase: deoD2; purine-nucleoside/S-methyl-5'-thioadenosine phosphorylase / adenosine deaminase: OAG1_09500; purine/pyrimidine-nucleoside phosphorylase: OAG1_32390.
Step 3: Guanine => Xanthine. Guanine + H2O <=> Xanthine + Ammonia (R01676, EC 3.5.4.3). Catalysed by guanine deaminase: OAG1_25800.
Step 4: Xanthine => Urate. Reaction R02103 (OAG1_25750, xdhB), as in step 7 of reaction sequence 2.

## Reaction sequence 7 (genes listed for only part of it)
Step 1: Xanthine => Urate. Reaction R02103 (OAG1_25750, xdhB), as in step 7 of reaction sequence 2.
Step 2: Urate => 5-Hydroxyisourate. Reaction R02106 or R09514. No gene is listed for this step.
Step 3: 5-Hydroxyisourate => 5-Hydroxy-2-oxo-4-ureido-2,5-dihydro-1H-imidazole-5-carboxylate. 5-Hydroxyisourate + H2O <=> 5-Hydroxy-2-oxo-4-ureido-2,5-dihydro-1H-imidazole-5-carboxylate (R06601, EC 3.5.2.17). Catalysed by 5-hydroxyisourate hydrolase: OAG1_25790.
Step 4: 5-Hydroxy-2-oxo-4-ureido-2,5-dihydro-1H-imidazole-5-carboxylate => (S)-Allantoin. 5-Hydroxy-2-oxo-4-ureido-2,5-dihydro-1H-imidazole-5-carboxylate <=> (S)-Allantoin + CO2 (R06604, EC 4.1.1.97). Catalysed by 2-oxo-4-hydroxy-4-carboxy-5-ureidoimidazoline decarboxylase: OAG1_25780.
Step 5: (S)-Allantoin <=> Allantoate. (S)-Allantoin + H2O <=> Allantoate (R02425, EC 3.5.2.5). Catalysed by allantoinase: OAG1_25530.
Step 6: Allantoate <=> Urea. Allantoate + H2O <=> (S)-Ureidoglycolate + Urea (R02422, EC 3.5.3.4). Catalysed by allantoicase: alc (OAG1_28200).

## Further reactions
D-Ribose 5-phosphate => 5-Phospho-alpha-D-ribose 1-diphosphate. ATP + D-Ribose 5-phosphate <=> AMP + 5-Phospho-alpha-D-ribose 1-diphosphate (R01049, EC 2.7.6.1). Catalysed by ribose-phosphate pyrophosphokinase: prs (OAG1_13860).
1-(5'-Phosphoribosyl)-5-amino-4-imidazolecarboxamide <=> 5-Amino-4-imidazolecarboxyamide. 1-(5'-Phosphoribosyl)-5-amino-4-imidazolecarboxamide + Diphosphate <=> 5-Amino-4-imidazolecarboxyamide + 5-Phospho-alpha-D-ribose 1-diphosphate (R04378, EC 2.4.2.7). Catalysed by adenine phosphoribosyltransferase: apt (OAG1_24140).
AMP => Adenine. AMP + H2O <=> Adenine + D-Ribose 5-phosphate (R00182, EC 3.2.2.4). Catalysed by pyrimidine/purine-5'-nucleotide nucleosidase: OAG1_26870.
Adenine => Hypoxanthine. Adenine + H2O <=> Hypoxanthine + Ammonia (R01244, EC 3.5.4.2). Catalysed by adenine deaminase: OAG1_24070.
Hypoxanthine => IMP. IMP + Diphosphate <=> Hypoxanthine + 5-Phospho-alpha-D-ribose 1-diphosphate (R01132, EC 2.4.2.8). Catalysed by hypoxanthine phosphoribosyltransferase: hpt (OAG1_06020), OAG1_25890.
Adenine <=> Deoxyadenosine. Deoxyadenosine + Orthophosphate <=> Adenine + 2-Deoxy-D-ribose 1-phosphate (R02557, EC 2.4.2.1). Catalysed by purine-nucleoside phosphorylase: deoD2.
dAMP <=> dADP. ATP + dAMP <=> ADP + dADP (R01547, EC 2.7.4.3). Catalysed by adenylate kinase: adk.
dAMP <=> Deoxyadenosine. dAMP + H2O <=> Deoxyadenosine + Orthophosphate (R02088, EC 3.1.3.5). Catalysed by 5'-nucleotidase: OAG1_25590; 5'-nucleotidase: OAG1_24080; 5'/3'-nucleotidase: surE; 5'-nucleotidase / UDP-sugar diphosphatase: ushA, OAG1_33440.
Deoxyadenosine => Deoxyinosine. Deoxyadenosine + H2O <=> Deoxyinosine + Ammonia (R02556, EC 3.5.4.4). Catalysed by adenosine deaminase: add.
Deoxyinosine <=> Hypoxanthine. Deoxyinosine + Orthophosphate <=> Hypoxanthine + 2-Deoxy-D-ribose 1-phosphate (R02748, EC 2.4.2.1). Catalysed by purine-nucleoside phosphorylase: deoD2.
AMP <=> Adenine. AMP + Diphosphate <=> Adenine + 5-Phospho-alpha-D-ribose 1-diphosphate (R00190, EC 2.4.2.7). Catalysed by adenine phosphoribosyltransferase: apt.
Inosine <=> IMP. ATP + Inosine <=> ADP + IMP (R01131, EC 2.7.1.73). Catalysed by inosine kinase: gsk (OAG1_24830).
Adenosine <=> Adenine. Adenosine + Orthophosphate <=> Adenine + alpha-D-Ribose 1-phosphate (R01561, EC 2.4.2.1). Catalysed by purine-nucleoside phosphorylase: deoD2; purine-nucleoside/S-methyl-5'-thioadenosine phosphorylase / adenosine deaminase: OAG1_09500; purine/pyrimidine-nucleoside phosphorylase: OAG1_32390.
Xanthine => Xanthosine 5'-phosphate. Xanthosine 5'-phosphate + Diphosphate <=> Xanthine + 5-Phospho-alpha-D-ribose 1-diphosphate (R02142, EC 2.4.2.8). Catalysed by hypoxanthine phosphoribosyltransferase: hpt, OAG1_25890.
Xanthosine 5'-phosphate => Xanthosine. Xanthosine 5'-phosphate + H2O <=> Xanthosine + Orthophosphate (R02719, EC 3.1.3.5). Catalysed by 5'-nucleotidase: OAG1_25590; 5'-nucleotidase: OAG1_24080; 5'/3'-nucleotidase: surE; 5'-nucleotidase / UDP-sugar diphosphatase: ushA, OAG1_33440.
Xanthosine <=> Xanthine. Xanthosine + Orthophosphate <=> Xanthine + alpha-D-Ribose 1-phosphate (R02297, EC 2.4.2.1). Catalysed by purine-nucleoside phosphorylase: deoD2; purine/pyrimidine-nucleoside phosphorylase: OAG1_32390.
(S)-Ureidoglycolate <=> Urea + Glyoxylate. (S)-Ureidoglycolate <=> Glyoxylate + Urea (R00776, EC 4.3.2.3). Catalysed by ureidoglycolate lyase: allA (OAG1_28210).
Urea => HCO3- + Ammonia. Urea + 2 H2O <=> HCO3- + 2 Ammonia (R13420, EC 3.5.1.5). Catalysed by urease subunit alpha: ureC (OAG1_39500); urease subunit beta: ureB (OAG1_39490); urease subunit gamma: ureA (OAG1_39480).
P1,P4-Bis(5'-adenosyl)tetraphosphate => ADP. P1,P4-Bis(5'-adenosyl)tetraphosphate + H2O <=> 2 ADP (R00125, EC 3.6.1.41). Catalysed by bis(5'-nucleosyl)-tetraphosphatase (symmetrical): apaH (OAG1_05370).
ATP => AMP. ATP + H2O <=> AMP + Diphosphate (R00087, EC 3.6.1.9). Catalysed by nucleoside triphosphate diphosphatase: mazG (OAG1_12810).
ATP => 3',5'-Cyclic AMP. ATP <=> 3',5'-Cyclic AMP + Diphosphate (R00089, EC 4.6.1.1). Catalysed by adenylate cyclase, class 1: cyaA (OAG1_40110).
3',5'-Cyclic AMP => AMP. 3',5'-Cyclic AMP + H2O <=> AMP (R00191, EC 3.1.4.53). Catalysed by 3',5'-cyclic-AMP phosphodiesterase: cpdA (OAG1_07360).
ATP => dATP. ATP + Formate <=> dATP + CO2 + H2O (R11634, EC 1.1.98.6). Catalysed by ribonucleoside-triphosphate reductase (formate): nrdD (OAG1_21320).
GMP => IMP. IMP + Ammonia + NADP+ <=> GMP + NADPH + H+ (R01134, EC 1.7.1.7). Catalysed by GMP reductase: guaC (OAG1_22130).
GMP <=> Guanosine. ATP + Guanosine <=> ADP + GMP (R01228, EC 2.7.1.73). Catalysed by inosine kinase: gsk.
Guanine => GMP. GMP + Diphosphate <=> Guanine + 5-Phospho-alpha-D-ribose 1-diphosphate (R01229, EC 2.4.2.8). Catalysed by hypoxanthine phosphoribosyltransferase: hpt, OAG1_25890.
dGTP => dGMP. dGTP + H2O <=> dGMP + Diphosphate (R01855, EC 3.6.1.-). Catalysed by XTP/dITP diphosphohydrolase: OAG1_08690.
dGMP <=> Deoxyguanosine. dGMP + H2O <=> Deoxyguanosine + Orthophosphate (R01968, EC 3.1.3.5). Catalysed by 5'-nucleotidase: OAG1_25590; 5'-nucleotidase: OAG1_24080; 5'/3'-nucleotidase: surE; 5'-nucleotidase / UDP-sugar diphosphatase: ushA, OAG1_33440.
dGMP <=> dGDP. ATP + dGMP <=> ADP + dGDP (R02090, EC 2.7.4.8). Catalysed by guanylate kinase: gmk.
N6-Succino-2-amino-2'-deoxyadenylate => dZMP. N6-Succino-2-amino-2'-deoxyadenylate <=> dZMP + Fumarate (R12851, EC 4.3.2.2). Catalysed by adenylosuccinate lyase: purB.
dZMP => dZDP. dZMP + ATP <=> dZDP + ADP (R12852, EC 2.7.4.8). Catalysed by guanylate kinase: gmk.
dZDP => dZTP. dZDP + ATP <=> dZTP + ADP (R12853, EC 2.7.4.6). Catalysed by nucleoside-diphosphate kinase: ndk.
Deoxyguanosine <=> Guanine. Deoxyguanosine + Orthophosphate <=> Guanine + 2-Deoxy-D-ribose 1-phosphate (R01969, EC 2.4.2.1). Catalysed by purine-nucleoside phosphorylase: deoD2.
dGTP => Deoxyguanosine. dGTP + H2O <=> Deoxyguanosine + Triphosphate (R01856, EC 3.1.5.1). Catalysed by dGTPase: OAG1_14800, dgt (OAG1_33650).
GTP => GMP. GTP + H2O <=> GMP + Diphosphate (R00426, EC 3.6.1.9). Catalysed by nucleoside triphosphate diphosphatase: mazG.
GTP => Guanosine 3'-diphosphate 5'-triphosphate. ATP + GTP <=> AMP + Guanosine 3'-diphosphate 5'-triphosphate (R00429, EC 2.7.6.5). Catalysed by GTP pyrophosphokinase: OAG1_12800; GTP diphosphokinase / guanosine-3',5'-bis(diphosphate) 3'-diphosphatase: OAG1_41450.
Guanosine 3'-diphosphate 5'-triphosphate <=> Guanosine 3',5'-bis(diphosphate). Guanosine 3'-diphosphate 5'-triphosphate + H2O <=> Guanosine 3',5'-bis(diphosphate) + Orthophosphate (R03409, EC 3.6.1.11, 3.6.1.40). Catalysed by exopolyphosphatase / guanosine-5'-triphosphate,3'-diphosphate pyrophosphatase: ppx (OAG1_37360), gppA (OAG1_40230).
Guanosine 3',5'-bis(diphosphate) <=> GDP. Guanosine 3',5'-bis(diphosphate) + H2O <=> GDP + Diphosphate (R00336, EC 3.1.7.2). Catalysed by GTP diphosphokinase / guanosine-3',5'-bis(diphosphate) 3'-diphosphatase: OAG1_41450.
GTP => 3',5'-Cyclic GMP. GTP <=> 3',5'-Cyclic GMP + Diphosphate (R00434, EC 4.6.1.1). Catalysed by adenylate cyclase, class 1: cyaA.
GTP => dGTP. GTP + Formate <=> dGTP + CO2 + H2O (R11633, EC 1.1.98.6). Catalysed by ribonucleoside-triphosphate reductase (formate): nrdD.
ITP => IDP. ITP + H2O <=> IDP + Orthophosphate (R00719, EC 3.6.1.73). Catalysed by inosine/xanthosine triphosphatase: OAG1_31760.
IDP <=> ITP. ATP + IDP <=> ADP + ITP (R00722, EC 2.7.4.6). Catalysed by nucleoside-diphosphate kinase: ndk.
ITP => IMP. ITP + H2O <=> IMP + Diphosphate (R00720, EC 3.6.1.66). Catalysed by XTP/dITP diphosphohydrolase: OAG1_08690; nucleoside triphosphate diphosphatase: mazG.
ADP-ribose => D-Ribose 5-phosphate. ADP-ribose + H2O <=> AMP + D-Ribose 5-phosphate (R01054, EC 3.6.1.13, 3.6.1.-). Catalysed by ADP-ribose diphosphatase: OAG1_07340, OAG1_37420; ADP compounds hydrolase: nudE (OAG1_03130).
alpha-D-Ribose 1-phosphate <=> D-Ribose 5-phosphate (R01057, EC 5.4.2.2, 5.4.2.7). Catalysed by phosphoglucomutase: pgm (OAG1_21600); phosphopentomutase: deoB (OAG1_08290).
XTP => Xanthosine 5'-phosphate. XTP + H2O <=> Xanthosine 5'-phosphate + Diphosphate (R02720, EC 3.6.1.66). Catalysed by XTP/dITP diphosphohydrolase: OAG1_08690.
dIDP <=> dITP. ATP + dIDP <=> ADP + dITP (R03530, EC 2.7.4.6). Catalysed by nucleoside-diphosphate kinase: ndk.
dITP => 2'-Deoxyinosine 5'-phosphate. dITP + H2O <=> 2'-Deoxyinosine 5'-phosphate + Diphosphate (R03531, EC 3.6.1.66). Catalysed by XTP/dITP diphosphohydrolase: OAG1_08690.
2',3'-Cyclic AMP => 3'-AMP. 2',3'-Cyclic AMP + H2O <=> 3'-AMP (R03537, EC 3.1.4.16). Catalysed by 2',3'-cyclic-nucleotide 2'-phosphodiesterase / 3'-nucleotidase: OAG1_27430, cpdB (OAG1_39310).
3'-AMP => Adenosine. 3'-AMP + H2O <=> Adenosine + Orthophosphate (R01562, EC 3.1.3.6). Catalysed by 2',3'-cyclic-nucleotide 2'-phosphodiesterase / 3'-nucleotidase: OAG1_27430, cpdB; 5'/3'-nucleotidase: surE.
2',3'-Cyclic GMP => Guanosine 3'-phosphate. 2',3'-Cyclic GMP + H2O <=> Guanosine 3'-phosphate (R05135, EC 3.1.4.16). Catalysed by 2',3'-cyclic-nucleotide 2'-phosphodiesterase / 3'-nucleotidase: OAG1_27430, cpdB.
Guanosine 3'-phosphate => Guanosine. Guanosine 3'-phosphate + H2O <=> Guanosine + Orthophosphate (R02148, EC 3.1.3.6). Catalysed by 2',3'-cyclic-nucleotide 2'-phosphodiesterase / 3'-nucleotidase: OAG1_27430, cpdB; 5'/3'-nucleotidase: surE.
Sulfate => Adenylyl sulfate. ATP + Sulfate <=> Diphosphate + Adenylyl sulfate (R00529, EC 2.7.7.4). Catalysed by sulfate adenylyltransferase subunit 1: OAG1_15400; sulfate adenylyltransferase subunit 2: cysD (OAG1_15390).
Adenylyl sulfate => 3'-Phosphoadenylyl sulfate. ATP + Adenylyl sulfate <=> ADP + 3'-Phosphoadenylyl sulfate (R00509, EC 2.7.1.25). Catalysed by adenylylsulfate kinase: cysC (OAG1_15420).

Name of this pathway: Purine metabolism - Agarivorans sp. OAG1
KEGG pathway agar00230
Class: Metabolism > Nucleotide metabolism

## Modules complete in this genome
De novo purine biosynthesis, PRPP + glutamine => IMP (M00048)
Adenine ribonucleotide biosynthesis, IMP => ADP,ATP (M00049)
Guanine ribonucleotide biosynthesis, IMP => GDP,GTP (M00050)
Deoxyribonucleotide biosynthesis, ADP/GDP/CDP/UDP => dATP/dGTP/dCTP/dUTP (M00053)
PRPP biosynthesis, ribose-5P => PRPP (M00005)
Guanine ribonucleotide degradation, GMP => Urate (M00959)
Adenine ribonucleotide degradation, AMP => Urate (M00958)
